Organism: Dorcoceras hygrometricum
Source: PlantRegMap (part 2 of 2)
Method: promoter scan with the factor's binding motif, no further support

Genes with the motif in their promoter, continued:
F511_12775, F511_08342, F511_06303, F511_30689, F511_08161, F511_17758, F511_12422, F511_41730, F511_01278, F511_45941, F511_36891, F511_29956, F511_21135, F511_16552, F511_00584, F511_25058, F511_44421, F511_12404, F511_15500, F511_47090, F511_13123, F511_39874, F511_08388, F511_24281, F511_29440,
F511_46826, F511_09389, F511_37964, F511_32235, F511_38694, F511_41229, F511_31274, F511_00690, F511_43806, F511_33490, F511_20821, F511_35569, F511_08114, F511_38113, F511_03269, F511_33864, F511_38633, F511_39513, F511_46837, F511_02202, F511_26488, F511_04330, F511_37508, F511_23401, F511_29345,
F511_17247, F511_35085, F511_09385, F511_35688, F511_02349, F511_37989, F511_26175, F511_12095, F511_15809, F511_18203, F511_17306, F511_24345, F511_44271, F511_04315, F511_31681, F511_45802, F511_33297, F511_40825, F511_00164, F511_10824, F511_07061, F511_39227, F511_18563, F511_34122, F511_13526,
F511_09449, F511_29494, F511_01762, F511_05270, F511_38703, F511_27775, F511_42792, F511_25107, F511_28922, F511_20685, F511_08340, F511_07009, F511_45218, F511_17864, F511_45080, F511_21368, F511_09724, F511_08097, F511_42143, F511_46131, F511_23273, F511_24127, F511_21362, F511_17750, F511_11705,
F511_11099, F511_18045, F511_18465, F511_38415, F511_44390, F511_10739, F511_46939, F511_05189, F511_05822, F511_09140, F511_06698, F511_16906, F511_09446, F511_09462, F511_16650, F511_10334, F511_33474, F511_02411, F511_37279, F511_03253, F511_46661, F511_03630, F511_26320, F511_06350, F511_19018,
F511_12611, F511_24074, F511_19489, F511_13882, F511_32139, F511_38716, F511_46617, F511_25874, F511_37960, F511_40504, F511_45169, F511_03109, F511_35138, F511_13994, F511_18036, F511_02399, F511_09366, F511_03762, F511_38828, F511_06651, F511_45960, F511_20199, F511_04328, F511_12622, F511_03166,
F511_32561, F511_22318, F511_29006, F511_04984, F511_13654, F511_14211, F511_11301, F511_02382, F511_46390, F511_09828, F511_11601, F511_14272, F511_22869, F511_24023, F511_07891, F511_12398, F511_02371, F511_32992, F511_13083, F511_15547, F511_09863, F511_33024, F511_16223, F511_16221, F511_09456,
F511_16243, F511_08095, F511_20675, F511_05022, F511_24901, F511_07580, F511_08093, F511_12688, F511_25281, F511_29467, F511_13247, F511_46690, F511_29965, F511_26670, F511_03228, F511_17016, F511_19709, F511_32249, F511_15561, F511_03258, F511_15869, F511_01948, F511_03277, F511_16944, F511_20957,
F511_40347, F511_02247, F511_41876, F511_11155, F511_31075, F511_12656, F511_37068, F511_47150, F511_46016, F511_05543, F511_44634, F511_28793, F511_43943, F511_20654, F511_01297, F511_44382, F511_14558, F511_09172, F511_47663, F511_43486, F511_04816, F511_19534, F511_28041, F511_03614, F511_44977,
F511_45854, F511_28988, F511_42551, F511_09403, F511_12325, F511_43324, F511_16224, F511_42915, F511_01535, F511_09383, F511_08533, F511_04066, F511_09382, F511_41526, F511_39730, F511_41975, F511_16179, F511_24702, F511_02360, F511_44987, F511_33102, F511_00149, F511_30307, F511_21137, F511_04317,
F511_06659, F511_34786, F511_29439, F511_36532, F511_45726, F511_00734, F511_37254, F511_16006, F511_47031, F511_21243, F511_45365, F511_32790, F511_45519, F511_26333, F511_17321, F511_36262, F511_31984, F511_28646, F511_18371, F511_12675, F511_25884, F511_36574, F511_08510, F511_16484, F511_04697,
F511_46375, F511_40129, F511_44885, F511_36519, F511_28563, F511_06218, F511_11070, F511_43231, F511_25578, F511_07139, F511_10492, F511_47019, F511_29646, F511_04557, F511_05880, F511_33203, F511_43718, F511_40668, F511_20533, F511_26291, F511_12440, F511_20527, F511_09452, F511_19003, F511_03897,
F511_20687, F511_43364, F511_05428, F511_33290, F511_33411, F511_35302, F511_06560, F511_23235, F511_43095, F511_27059, F511_46119, F511_23851, F511_43728, F511_17650, F511_30440, F511_16901, F511_31635, F511_14746, F511_38624, F511_34097, F511_08259, F511_02363, F511_37103, F511_40348, F511_13765,
F511_01079, F511_28811, F511_44983, F511_31850, F511_13178, F511_29222, F511_02220, F511_40686, F511_30902, F511_45140, F511_16218, F511_23786, F511_20501, F511_19585, F511_32197, F511_37370, F511_26910, F511_06873, F511_41916, F511_46416, F511_08108, F511_29486, F511_18205, F511_08536, F511_21841,
F511_07287, F511_05545, F511_46256, F511_40900, F511_25968, F511_12288, F511_22148, F511_29508, F511_20610, F511_21139, F511_32483, F511_22267, F511_44104, F511_12256, F511_12978, F511_36230, F511_09591, F511_35094, F511_45267, F511_38463, F511_46346, F511_34740, F511_44187, F511_43672, F511_33757,
F511_25742, F511_21818, F511_45916, F511_25204, F511_27868, F511_41821, F511_32586, F511_21979, F511_08109, F511_46464, F511_11223, F511_12186, F511_19576, F511_14892, F511_21329, F511_26124, F511_46752, F511_04308, F511_19346, F511_22807, F511_07666, F511_42248, F511_33272, F511_14071, F511_15444,
F511_09393, F511_00283, F511_20175, F511_12653, F511_28050, F511_42133, F511_46884, F511_16189, F511_37966, F511_08258, F511_40202, F511_35082, F511_43639, F511_32965, F511_27323, F511_15409, F511_22756, F511_38618, F511_36939, F511_01066, F511_43301, F511_26056, F511_04162, F511_30648, F511_03434,
F511_08038, F511_39492, F511_36403, F511_25351, F511_09883, F511_32341, F511_29141, F511_15778, F511_32582, F511_03221, F511_39307, F511_28644, F511_18842, F511_22984, F511_40294, F511_23902, F511_26439, F511_09471, F511_36662, F511_45281, F511_18550, F511_13244, F511_08111, F511_00840, F511_07483,
F511_38186, F511_43161, F511_29392, F511_04515, F511_47260, F511_17090, F511_01686, F511_26120, F511_45445, F511_37115, F511_15564, F511_29706, F511_39036, F511_03054, F511_28749, F511_31094, F511_44631, F511_46570, F511_16203, F511_08040, F511_00310, F511_21068, F511_23688, F511_14270, F511_19147,
F511_27073, F511_47165, F511_28996, F511_28638, F511_10239, F511_20163, F511_17894, F511_12823, F511_38697, F511_26210, F511_08029, F511_45573, F511_43713, F511_02942, F511_43767, F511_17908, F511_23000, F511_47338, F511_04896, F511_43569, F511_39595, F511_46605, F511_24816, F511_11240, F511_46603,
F511_44401, F511_10139, F511_21523, F511_34904, F511_46415, F511_02451, F511_03894, F511_08080, F511_13547, F511_07012, F511_47318, F511_25338, F511_26111, F511_46722, F511_16196, F511_41839, F511_18351, F511_05184, F511_00917, F511_08732, F511_17031, F511_47047, F511_39677, F511_05890, F511_33832,
F511_05964, F511_28881, F511_00714, F511_09594, F511_16109, F511_08052, F511_10719, F511_09405, F511_46085, F511_36962, F511_05195, F511_33547, F511_08452, F511_46199, F511_41437, F511_02350, F511_33288, F511_31074, F511_37487, F511_08078, F511_20186, F511_10539, F511_32072, F511_19918, F511_05278,
F511_47041, F511_47189, F511_23003, F511_24122, F511_33923, F511_34843, F511_39335, F511_47137, F511_41910, F511_02425, F511_46470, F511_46421, F511_06060, F511_05414, F511_18980, F511_07210, F511_44898, F511_13983, F511_35580, F511_38682, F511_12298, F511_08075, F511_16546, F511_44373, F511_06129,
F511_29827, F511_07769, F511_06935, F511_14980, F511_08037, F511_10218, F511_11075, F511_35622, F511_47343, F511_45079, F511_15059, F511_06428, F511_45350, F511_32818, F511_32999, F511_44479, F511_27820, F511_46230, F511_27753, F511_08030, F511_43296, F511_39022, F511_15578, F511_45381, F511_47426,
F511_02370, F511_22480, F511_39089, F511_28123, F511_35721, F511_23205, F511_35520, F511_05019, F511_15576, F511_01620, F511_19583, F511_17537, F511_30335, F511_28033, F511_12315, F511_20003, F511_32271, F511_03032, F511_46587, F511_09399, F511_47261, F511_26717, F511_45793, F511_27494, F511_27492,
F511_03255, F511_27375, F511_15122, F511_22765, F511_24593, F511_19370, F511_32408, F511_20997, F511_11923, F511_43660, F511_44750, F511_41950, F511_46732, F511_26229, F511_11992, F511_31211, F511_20708, F511_39333, F511_28051, F511_46399, F511_19935, F511_11558, F511_15747, F511_29399, F511_25741,
F511_43184, F511_08426, F511_25210, F511_34937, F511_36454, F511_37822, F511_42939, F511_46048, F511_03953, F511_04287, F511_09723, F511_09458, F511_13589, F511_04811, F511_45617, F511_08399, F511_47646, F511_42526, F511_07014, F511_18359, F511_09301, F511_08497, F511_18168, F511_39705, F511_02394,
F511_08047, F511_12702, F511_02064, F511_08089, F511_02414, F511_24344, F511_29937, F511_22954, F511_05322, F511_47125, F511_14193, F511_10152, F511_35618, F511_08000, F511_21070, F511_41914, F511_37396, F511_05732, F511_13173, F511_39938, F511_02385, F511_16415, F511_21707, F511_41680, F511_32092,
F511_45168, F511_08102, F511_43257, F511_16653, F511_06353, F511_13570, F511_46284, F511_12136, F511_36205, F511_37834, F511_04935, F511_41168, F511_37810, F511_28245, F511_04306, F511_08122, F511_23515, F511_17688, F511_14129, F511_23331, F511_26731, F511_32758, F511_29974, F511_04865, F511_07171,
F511_07384, F511_24750, F511_44669, F511_16692, F511_44037, F511_46153, F511_43895, F511_41674, F511_09268, F511_02024, F511_45009, F511_47032, F511_00743, F511_46367, F511_10806, F511_08209, F511_03119, F511_11346, F511_32086, F511_25865, F511_01930, F511_46307, F511_46435, F511_21723, F511_26190,
F511_47464, F511_30556, F511_09398, F511_24388, F511_22715, F511_44465, F511_42372, F511_33364, F511_36029, F511_46900, F511_43925, F511_31025, F511_06942, F511_16228, F511_45560, F511_05451, F511_16902, F511_02551, F511_29497, F511_20608, F511_37545, F511_25577, F511_45781, F511_37350, F511_02506,
F511_38251, F511_08101, F511_05563, F511_19365, F511_42538, F511_41154, F511_21693, F511_36044, F511_46032, F511_00940, F511_32926, F511_47307, F511_38558, F511_33327, F511_34227, F511_16442, F511_36934, F511_01860, F511_39774, F511_09887, F511_43451, F511_25047, F511_02102, F511_45651, F511_04775,
F511_20657, F511_45233, F511_42790, F511_47099, F511_43028, F511_41383, F511_02361, F511_18768, F511_06229, F511_43269, F511_08539, F511_09833, F511_45862, F511_47104, F511_03278, F511_47046, F511_13195, F511_37398, F511_18814, F511_43866, F511_18099, F511_17612, F511_13017, F511_09368, F511_10003,
F511_16212, F511_02378, F511_45652, F511_25975, F511_43516, F511_08301, F511_08107, F511_34607, F511_15057, F511_45784, F511_14703, F511_44457, F511_11764, F511_46774, F511_34469, F511_45193, F511_43655, F511_12202, F511_13875, F511_11927, F511_28990, F511_37807, F511_43393, F511_11535, F511_46354,
F511_46800, F511_32519, F511_28709, F511_19379, F511_36704, F511_29482, F511_20864, F511_01481, F511_35781, F511_14430, F511_27154, F511_02658, F511_32099, F511_45565, F511_44064, F511_16266, F511_23033, F511_24274, F511_38216, F511_20078, F511_08043, F511_34931, F511_02420, F511_24376, F511_02389,
F511_30764, F511_28720, F511_15619, F511_44397, F511_06559, F511_33025, F511_06705, F511_23251, F511_27414, F511_47518, F511_31648, F511_04311, F511_03379, F511_02077, F511_24394, F511_38588, F511_20695, F511_14584, F511_28828, F511_33421, F511_40831, F511_02703, F511_01074, F511_36756, F511_40667,
F511_26751, F511_25212, F511_32356, F511_33162, F511_44648, F511_29191, F511_43177, F511_38580, F511_15093, F511_35610, F511_10148, F511_15856, F511_15825, F511_43271, F511_46299, F511_22157, F511_16414, F511_08602, F511_45463, F511_29230, F511_46595, F511_24896, F511_00655, F511_11372, F511_09390,
F511_19598, F511_08986, F511_00935, F511_18984, F511_11619, F511_00148, F511_15381, F511_10312, F511_47665, F511_27552, F511_34554, F511_41547, F511_39403, F511_42759, F511_10856, F511_02676, F511_20905, F511_47152, F511_28939, F511_20051, F511_13631, F511_16204, F511_20380, F511_43066, F511_36518,
F511_21372, F511_47465, F511_36096, F511_06661, F511_21179, F511_23212, F511_08538, F511_32068, F511_19736, F511_08494, F511_10454, F511_38885, F511_33317, F511_33068, F511_08129, F511_13609, F511_22352, F511_06906, F511_09409, F511_38464, F511_07042, F511_37408, F511_08170, F511_46501, F511_39383,
F511_07379, F511_09396, F511_21477, F511_24880, F511_27776, F511_34914, F511_13418, F511_40961, F511_40493, F511_10296, F511_40406, F511_23736, F511_45685, F511_45800, F511_45282, F511_29255, F511_19680, F511_44582, F511_16227, F511_33125, F511_22057, F511_13192, F511_47695, F511_23686, F511_33505,
F511_08665, F511_24282, F511_38402, F511_22257, F511_25139, F511_25484, F511_40240, F511_00692, F511_45105, F511_24827, F511_03666, F511_21563, F511_12703, F511_15898, F511_26649, F511_30204, F511_25960, F511_15965, F511_07495, F511_29085, F511_41604, F511_23416, F511_36260, F511_38586, F511_41756,
F511_38461, F511_10913, F511_15304, F511_19270, F511_47136, F511_05124, F511_16937, F511_02355, F511_02402, F511_03324, F511_22735, F511_12932, F511_37897, F511_15556, F511_29422, F511_19398, F511_42817, F511_12770, F511_39936, F511_35325, F511_17390, F511_34785, F511_43849, F511_28639, F511_18166,
F511_05241, F511_11063, F511_07225, F511_45972, F511_21947, F511_00579, F511_33789, F511_22417, F511_31926, F511_04324, F511_19569, F511_09360, F511_18015, F511_45863, F511_14446, F511_04738, F511_38395, F511_28643, F511_03111, F511_30484, F511_12473, F511_08055, F511_29771, F511_10254, F511_39525,
F511_05349, F511_27734, F511_02032, F511_02502, F511_02383, F511_45575, F511_18316, F511_03561, F511_34367, F511_38834, F511_37249, F511_30917, F511_38583, F511_11530, F511_25190, F511_19760, F511_04313, F511_30017, F511_10717, F511_45612, F511_21309, F511_29259, F511_42586, F511_14282, F511_33174,
F511_11733, F511_38749, F511_44133, F511_12284, F511_23122, F511_42343, F511_45601, F511_00408, F511_25710, F511_05364, F511_42465, F511_31551, F511_18247, F511_02757, F511_03896, F511_22788, F511_31885, F511_22080, F511_11426, F511_23079, F511_47079, F511_01082, F511_23666, F511_02373, F511_06555,
F511_33510, F511_35436, F511_25403, F511_15027, F511_12584, F511_19441, F511_02353, F511_27483, F511_09445, F511_43380, F511_25879, F511_09276, F511_25485, F511_19677, F511_10040, F511_22777, F511_08517, F511_09076, F511_08110, F511_40905, F511_08454, F511_12011, F511_10941, F511_21897, F511_45395,
F511_46101, F511_30714, F511_08972, F511_24978, F511_08512, F511_21587, F511_42558, F511_07325, F511_23984, F511_03337, F511_22328, F511_43948, F511_15255, F511_08527, F511_24461, F511_12169, F511_02354, F511_08088, F511_11079, F511_18937, F511_11313, F511_27638, F511_11765, F511_15017, F511_06580,
F511_43504, F511_47423, F511_09364, F511_23078, F511_31344, F511_19602, F511_30946, F511_45197, F511_36946, F511_46682, F511_33850, F511_33686, F511_05681, F511_02054, F511_35802, F511_29718, F511_24585, F511_15522, F511_15310, F511_04712, F511_18498, F511_03101, F511_22323, F511_33982, F511_41629,
F511_33291, F511_19421, F511_04571, F511_29932, F511_46881, F511_34496, F511_25546, F511_31302, F511_24286, F511_34917, F511_21638, F511_24097, F511_37660, F511_24283, F511_00563, F511_23234, F511_29641, F511_15145, F511_01201, F511_42992, F511_03195, F511_12276, F511_13849, F511_42951, F511_11707,
F511_44699, F511_44552, F511_00169, F511_06576, F511_26327, F511_07571, F511_29430, F511_35723, F511_40912, F511_27282, F511_43545, F511_40323, F511_45178, F511_39639, F511_29655, F511_08711, F511_04643, F511_45841, F511_04332, F511_34168, F511_06068, F511_47477, F511_38205, F511_09467, F511_12566,
F511_28054, F511_34653, F511_01195, F511_16769, F511_07928, F511_47025, F511_36084, F511_18678, F511_45536, F511_32447, F511_02357, F511_47290, F511_31532, F511_40374, F511_30289, F511_24829, F511_44561, F511_42631, F511_44719, F511_14173, F511_09285, F511_05150, F511_19804, F511_35948, F511_36120,
F511_30830, F511_31839, F511_42681, F511_00005, F511_08549, F511_14311, F511_14940, F511_01570, F511_20069, F511_08519, F511_19475, F511_46438, F511_34928, F511_01228, F511_08954, F511_17082, F511_06629, F511_25167, F511_31326, F511_02358, F511_25340, F511_47397, F511_35972, F511_29188, F511_30571,
F511_04309, F511_15400, F511_11322, F511_02386, F511_10912, F511_34271, F511_21054, F511_06679, F511_20149, F511_23828, F511_41575, F511_08491, F511_23027, F511_00350, F511_45159, F511_21555, F511_45018, F511_04462, F511_43538, F511_35678, F511_39751, F511_36959, F511_45352, F511_43249, F511_35590,
F511_40787, F511_31980, F511_20655, F511_36538, F511_41196, F511_34150, F511_28641, F511_31426, F511_22712, F511_36924, F511_33275, F511_05178, F511_03461, F511_13615, F511_13446, F511_43363, F511_03923, F511_13864, F511_07046, F511_39437, F511_11630, F511_25979, F511_04649, F511_26063, F511_26645,
F511_34338, F511_25211, F511_19774, F511_08026, F511_47301, F511_36323, F511_25334, F511_36663, F511_24942, F511_18436, F511_04321, F511_04822, F511_46934, F511_29414, F511_29563, F511_09454, F511_16572, F511_00835, F511_34474, F511_28045, F511_01937, F511_08513, F511_19815, F511_46746, F511_04338,
F511_19578, F511_18101, F511_04786, F511_35478, F511_37787, F511_18882, F511_10587, F511_27086, F511_14675, F511_35492, F511_21356, F511_10955, F511_36324, F511_04335, F511_11641, F511_00297, F511_40973, F511_33289, F511_10212, F511_06222, F511_13596, F511_27567, F511_47089, F511_29793, F511_24253,
F511_24472, F511_43966, F511_09450, F511_12274, F511_37032, F511_07822, F511_43437, F511_33076, F511_33175, F511_29831, F511_16108, F511_00728, F511_29243, F511_12551, F511_37240, F511_05626, F511_27149, F511_11196, F511_19313, F511_03155, F511_37023, F511_47177, F511_47272, F511_26972, F511_12206,
F511_14478, F511_34519, F511_29977, F511_33506, F511_12148, F511_33322, F511_18437, F511_19235, F511_07537, F511_09295, F511_33079, F511_39875, F511_11241, F511_47551, F511_26482, F511_23336, F511_08898, F511_45297, F511_45855, F511_09129, F511_17297, F511_30541, F511_43947, F511_13375, F511_47385,
F511_10706, F511_31895, F511_35047, F511_45708, F511_19512, F511_35989, F511_19788, F511_46403, F511_34101, F511_18035, F511_30224, F511_03268, F511_15253, F511_31668, F511_27840, F511_38860, F511_02366, F511_39808, F511_42492, F511_28286, F511_02198, F511_03466, F511_10561, F511_28492, F511_32110,
F511_15896, F511_13568, F511_43130, F511_46925, F511_23316, F511_22927

Regulon: F511_06684 targets
